Organism: Saccharum spontaneum
Source: MapMan bin assignment (PLAZA 5.0)

Genes assigned to this bin (12):
Sspon.02G0014780-1A, Sspon.02G0014780-1P, Sspon.02G0014780-2B, Sspon.02G0014780-2P, Sspon.02G0014780-3C, Sspon.02G0014780-3P, Sspon.02G0014780-4D, Sspon.02G0014780-4P, Sspon.02G0014780-5P, Sspon.02G0014780-6P, Sspon.06G0010150-1A, Sspon.06G0010150-2D

MapMan bin: Protein biosynthesis > ribosome biogenesis > large ribosomal subunit (LSU) > LSU proteome > component RPL34
Identifier: 17.1.2.1.34
Parent bin: Protein biosynthesis > ribosome biogenesis > large ribosomal subunit (LSU) > LSU proteome
